Pathway: N-Glycan biosynthesis - Aphelocoma coerulescens (scrub jay)
KEGG pathway acoe00510
Organism: Aphelocoma coerulescens (scrub jay) (Eukaryotes > Animals > Birds > Passeriformes)
Derived from the reference map by orthology, which does not show that the pathway is active here.
Only part of this genome's gene assignments is listed here.
Class: Metabolism > Glycan biosynthesis and metabolism

N-glycan precursor biosynthesis (module M00055, complete in this genome):
1. Dolichyl phosphate => N-Acetyl-D-glucosaminyldiphosphodolichol. UDP-N-acetyl-alpha-D-glucosamine + Dolichyl phosphate <=> UMP + N-Acetyl-D-glucosaminyldiphosphodolichol (R05969, EC 2.7.8.15). Catalysed by UDP-N-acetylglucosamine--dolichyl-phosphate N-acetylglucosaminephosphotransferase: DPAGT1 (138098395).
2. N-Acetyl-D-glucosaminyldiphosphodolichol => N,N'-Chitobiosyldiphosphodolichol. UDP-N-acetyl-D-glucosamine + N-Acetyl-D-glucosaminyldiphosphodolichol <=> UDP + N,N'-Chitobiosyldiphosphodolichol (R05970, EC 2.4.1.141). Catalysed by beta-1,4-N-acetylglucosaminyltransferase: ALG13 (138110698); beta-1,4-N-acetylglucosaminyltransferase: ALG14 (138113959).
3. N,N'-Chitobiosyldiphosphodolichol => (GlcNAc)2 (Man)1 (PP-Dol)1. GDP-D-mannose + N,N'-Chitobiosyldiphosphodolichol <=> GDP + G00003 (R05972, EC 2.4.1.142). Catalysed by beta-1,4-mannosyltransferase: ALG1 (138118455).
4. (GlcNAc)2 (Man)1 (PP-Dol)1 => (GlcNAc)2 (Man)2 (PP-Dol)1. GDP-D-mannose + G00003 <=> GDP + G00004 (R05973, EC 2.4.1.132). Catalysed by alpha-1,3/alpha-1,6-mannosyltransferase: ALG2 (138104924).
5. (GlcNAc)2 (Man)2 (PP-Dol)1 => (GlcNAc)2 (Man)3 (PP-Dol)1. GDP-D-mannose + G00004 <=> GDP + G00005 (R06238, EC 2.4.1.257). Catalysed by alpha-1,3/alpha-1,6-mannosyltransferase: ALG2.
6. (GlcNAc)2 (Man)3 (PP-Dol)1 => (GlcNAc)2 (Man)4 (PP-Dol)1. G00005 + GDP-D-mannose <=> G10526 + GDP (R06127, EC 2.4.1.131). Catalysed by alpha-1,2-mannosyltransferase: ALG11 (138108562).
7. (GlcNAc)2 (Man)4 (PP-Dol)1 => (GlcNAc)2 (Man)5 (PP-Dol)1. G10526 + GDP-D-mannose <=> G00006 + GDP (R06128, EC 2.4.1.131). Catalysed by alpha-1,2-mannosyltransferase: ALG11.
8. (GlcNAc)2 (Man)5 (PP-Dol)1 => (GlcNAc)2 (Man)6 (PP-Dol)1. Dolichyl phosphate D-mannose + G00006 <=> Dolichyl phosphate + G10595 (R06258, EC 2.4.1.258). Catalysed by alpha-1,3-mannosyltransferase: ALG3 (138114922).
9. (GlcNAc)2 (Man)6 (PP-Dol)1 => (GlcNAc)2 (Man)7 (PP-Dol)1. Dolichyl phosphate D-mannose + G10595 <=> Dolichyl phosphate + G10596 (R06259, EC 2.4.1.259). Catalysed by alpha-1,2-mannosyltransferase: ALG9 (138098240).
10. (GlcNAc)2 (Man)7 (PP-Dol)1 => (GlcNAc)2 (Man)8 (PP-Dol)1. Dolichyl phosphate D-mannose + G10596 <=> Dolichyl phosphate + G10597 (R06260, EC 2.4.1.260). Catalysed by alpha-1,6-mannosyltransferase: ALG12 (138098804).
11. (GlcNAc)2 (Man)8 (PP-Dol)1 => (GlcNAc)2 (Man)9 (PP-Dol)1. Dolichyl phosphate D-mannose + G10597 <=> Dolichyl phosphate + G00007 (R06261, EC 2.4.1.261). Catalysed by alpha-1,2-mannosyltransferase: ALG9.
12. From the substrate of step 1: Dolichyl phosphate => Dolichyl beta-D-glucosyl phosphate. UDP-glucose + Dolichyl phosphate <=> UDP + Dolichyl beta-D-glucosyl phosphate (R01005, EC 2.4.1.117). Catalysed by dolichyl-phosphate beta-glucosyltransferase: ALG5 (138108868).
13. Dolichyl beta-D-glucosyl phosphate + (GlcNAc)2 (Man)9 (PP-Dol)1 => (Glc)1 (GlcNAc)2 (Man)9 (PP-Dol)1. Dolichyl D-glucosyl phosphate + G00007 <=> Dolichyl phosphate + G10598 (R06262, EC 2.4.1.267). Catalysed by alpha-1,3-glucosyltransferase: ALG6 (138114316).
14. (Glc)1 (GlcNAc)2 (Man)9 (PP-Dol)1 => (Glc)2 (GlcNAc)2 (Man)9 (PP-Dol)1. Dolichyl D-glucosyl phosphate + G10598 <=> Dolichyl phosphate + G10599 (R06263, EC 2.4.1.265). Catalysed by alpha-1,3-glucosyltransferase: ALG8 (138111148).
15. (Glc)2 (GlcNAc)2 (Man)9 (PP-Dol)1 => (Glc)3 (GlcNAc)2 (Man)9 (PP-Dol)1. Dolichyl D-glucosyl phosphate + G10599 <=> Dolichyl phosphate + G00008 (R06264, EC 2.4.1.256). Catalysed by alpha-1,2-glucosyltransferase: ALG10 (138098589).

N-glycan biosynthesis, complex type (module M00075, complete in this genome):
1. (GlcNAc)3 (Man)5 (Asn)1 => (GlcNAc)3 (Man)3 (Asn)1. G00013 + 2 H2O <=> G00014 + 2 alpha-D-Mannose (R05984, EC 3.2.1.114). Catalysed by alpha-mannosidase II: MAN2A1 (138103931), MAN2A2 (138116476).
2. (GlcNAc)3 (Man)3 (Asn)1 => (GlcNAc)4 (Man)3 (Asn)1. UDP-N-acetyl-D-glucosamine + G00014 <=> UDP + G00015 (R05985, EC 2.4.1.143). Catalysed by alpha-1,6-mannosyl-glycoprotein beta-1,2-N-acetylglucosaminyltransferase: MGAT2 (138112027).
3. (GlcNAc)4 (Man)3 (Asn)1 => (GlcNAc)5 (Man)3 (Asn)1. UDP-N-acetyl-D-glucosamine + G00015 <=> UDP + G00019 (R05986, EC 2.4.1.144). Catalysed by beta-1,4-mannosyl-glycoprotein beta-1,4-N-acetylglucosaminyltransferase: MGAT3 (138104033).
4. From the product of step 2: (GlcNAc)4 (Man)3 (Asn)1 => (GlcNAc)5 (Man)3 (Asn)1. UDP-N-acetyl-D-glucosamine + G00015 <=> UDP + G00020 (R05987, EC 2.4.1.145). Catalysed by alpha-1,3-mannosylglycoprotein beta-1,4-N-acetylglucosaminyltransferase A/B: MGAT4A (138106021), MGAT4D (138109405), MGAT4B (138117933).
5. (GlcNAc)5 (Man)3 (Asn)1 => (GlcNAc)6 (Man)3 (Asn)1. UDP-N-acetyl-D-glucosamine + G00020 <=> UDP + G00021 (R05991, EC 2.4.1.155). Catalysed by alpha-1,3(6)-mannosylglycoprotein beta-1,6-N-acetyl-glucosaminyltransferase: MGAT5 (138113194); mannosyl alpha-1,6-glycoprotein beta-1,6-N-acetyl-glucosaminyltransferase, isozyme B: MGAT5B (138120267).
6. (GlcNAc)6 (Man)3 (Asn)1 => (GlcNAc)7 (Man)3 (Asn)1. UDP-N-acetyl-D-glucosamine + G00021 <=> UDP + G00022 (R05992, EC 2.4.1.201). Catalysed by alpha-1,3-mannosylglycoprotein beta-1,4-N-acetylglucosaminyltransferase C: 138099046, MGAT4C (138104667).
7. From the product of step 2: (GlcNAc)4 (Man)3 (Asn)1 => Core fucose. GDP-L-fucose + G00015 <=> GDP + Core fucose (R05988, EC 2.4.1.68). Catalysed by glycoprotein 6-alpha-L-fucosyltransferase: FUT8 (138111431).
8. Core fucose => (Gal)2 (GlcNAc)4 (LFuc)1 (Man)3 (Asn)1. 2 UDP-D-galactose + Core fucose <=> 2 UDP + G00017 (R05989, EC 2.4.1.38). Catalysed by beta-1,4-galactosyltransferase 1: B4GALT1 (138103327); beta-1,4-galactosyltransferase 2: B4GALT2 (138114084); beta-1,4-galactosyltransferase 3: B4GALT3 (138098529), 138112998.
9. (Gal)2 (GlcNAc)4 (LFuc)1 (Man)3 (Asn)1 => DS 3. 2 CMP-N-acetylneuraminate + G00017 <=> 2 CMP + DS 3 (R05990, EC 2.4.3.1). Catalysed by beta-galactoside alpha-2,6-sialyltransferase (sialyltransferase 1): ST6GAL1 (138114528).

N-glycan precursor trimming (module M00073, complete in this genome):
1. (Glc)3 (GlcNAc)2 (Man)9 (Asn)1 => (Glc)2 (GlcNAc)2 (Man)9 (Asn)1. H2O + G00009 <=> beta-D-Glucose + G00171 (R05979, EC 3.2.1.106). Catalysed by mannosyl-oligosaccharide glucosidase: MOGS (138110104).
2. (Glc)2 (GlcNAc)2 (Man)9 (Asn)1 => (Glc)1 (GlcNAc)2 (Man)9 (Asn)1. H2O + G00171 <=> D-Glucose + G00010 (R05980, EC 3.2.1.207). Catalysed by mannosyl-oligosaccharide alpha-1,3-glucosidase: GANAB (138100290).
3. (Glc)1 (GlcNAc)2 (Man)9 (Asn)1 => (GlcNAc)2 (Man)9 (Asn)1. H2O + G00010 <=> D-Glucose + G00011 (R05981, EC 3.2.1.207). Catalysed by mannosyl-oligosaccharide alpha-1,3-glucosidase: GANAB.
4. (GlcNAc)2 (Man)9 (Asn)1 => (GlcNAc)2 (Man)8 (Asn)1. H2O + G00011 <=> D-Mannose + G10694 (R06722, EC 3.2.1.209). Catalysed by endoplasmic reticulum Man9GlcNAc2 1,2-alpha-mannosidase: MAN1B1 (138119713).
5. (GlcNAc)2 (Man)8 (Asn)1 => (GlcNAc)2 (Man)5 (Asn)1. G10694 + 3 H2O <=> G00012 + 3 D-Mannose (R12479, EC 3.2.1.113). Catalysed by mannosyl-oligosaccharide alpha-1,2-mannosidase: MAN1C1 (138098169), MAN1A1 (138108347), MAN1A2 (138112253).

Further reactions:
* (Glc)3 (GlcNAc)2 (Man)9 (PP-Dol)1 + Protein asparagine => Dolichyl diphosphate + (Glc)3 (GlcNAc)2 (Man)9 (Asn)1. Protein asparagine + G00008 <=> Dolichyl diphosphate + G00009 (R05976, EC 2.4.99.18). Catalysed by dolichyl-diphosphooligosaccharide---protein glycosyltransferase subunit 4: OST4 (138108812); dolichyl-diphosphooligosaccharide---protein glycosyltransferase: STT3A (138098291), STT3B (138106564); dolichyl-diphosphooligosaccharide---protein glycosyltransferase subunit 1 (ribophorin I): RPN1 (138117476); dolichyl-diphosphooligosaccharide---protein glycosyltransferase subunit 2 (ribophorin II): RPN2 (138120965); dolichyl-diphosphooligosaccharide---protein glycosyltransferase subunit DAD1/OST2: DAD1 (138099212); dolichyl-diphosphooligosaccharide---protein glycosyltransferase subunit DDOST/WBP1: DDOST (138121381); dolichyl-diphosphooligosaccharide---protein glycosyltransferase subunit MAGT1/TUSC3: TUSC3 (138109824), MAGT1 (138110582); oligosaccharyltransferase complex subunit OSTC: OSTC (138109619); transmembrane protein 258: TMEM258 (138111069); dolichyl-diphosphooligosaccharide--protein glycosyltransferase subunit KCP2: KRTCAP2 (138098716).
* Dolichol => Dolichyl phosphate. CTP + Dolichol <=> CDP + Dolichyl phosphate (R01018, EC 2.7.1.108). Catalysed by dolichol kinase: DOLK (138119623).
* GDP-mannose + Dolichyl phosphate => Dolichyl phosphate D-mannose. GDP-mannose + Dolichyl phosphate <=> GDP + Dolichyl phosphate D-mannose (R01009, EC 2.4.1.83). Catalysed by dolichol-phosphate mannosyltransferase: DPM1 (138120908); dolichol phosphate-mannose biosynthesis regulatory protein: DPM2 (138119516); dolichol-phosphate mannosyltransferase subunit 3: DPM3 (138098631).
* (GlcNAc)2 (Man)5 (Asn)1 => (GlcNAc)3 (Man)5 (Asn)1. UDP-N-acetyl-D-glucosamine + G00012 <=> UDP + G00013 (R05983, EC 2.4.1.101). Catalysed by alpha-1,3-mannosyl-glycoprotein beta-1,2-N-acetylglucosaminyltransferase: MGAT1 (138101711).
* Dolichyl diphosphate => Dolichyl phosphate. Dolichyl diphosphate + H2O <=> Dolichyl phosphate + Orthophosphate (R01004, EC 3.6.1.43). Catalysed by dolichyldiphosphatase: DOLPP1 (138119592).
* Polyprenol => Dolichol. Dolichol + NADP+ <=> Polyprenol + NADPH + H+ (R12299, EC 1.3.1.94). Catalysed by 3-oxo-5-alpha-steroid 4-dehydrogenase 3 / polyprenol reductase: SRD5A3 (138109840).
* Polyprenol => ditrans,polycis-Polyprenal. Polyprenol + NAD+ <=> ditrans,polycis-Polyprenal + NADH + H+ (R13402, EC 1.1.1.441). Catalysed by polyprenol dehydrogenase [NAD(P)H]: DHRSX (138106491).
* ditrans,polycis-Polyprenal => Dolichal. Dolichal + NADP+ <=> ditrans,polycis-Polyprenal + NADPH + H+ (R13444, EC 1.3.1.94). Catalysed by 3-oxo-5-alpha-steroid 4-dehydrogenase 3 / polyprenol reductase: SRD5A3.
* Dolichal => Dolichol. Dolichol + NADP+ <=> Dolichal + NADPH + H+ (R13403, EC 1.1.1.441). Catalysed by polyprenol dehydrogenase [NAD(P)H]: DHRSX.

Interactions and regulation (reference wiring, genes placed by orthology):
* Key: -> activation, -| inhibition, => induced expression, =| repressed expression, --- binding, -+- dissociation, ..> indirect effect, -/- lost interaction, ... state change.
* MAN1B1 is linked to MAN1C1/MAN1A1/MAN1A2 (relation type not given)
* MAN1C1/MAN1A1/MAN1A2 is linked to MGAT1 (relation type not given)

Other genes on the map:
* ST6GAL2 (138105263): beta-galactoside alpha-2,6-sialyltransferase (sialyltransferase 2) [K00779; EC 2.4.3.1]

Modules complete in this genome:
* N-glycan precursor biosynthesis (M00055)
* N-glycosylation by oligosaccharyltransferase (M00072)
* N-glycan precursor trimming (M00073)
* N-glycan biosynthesis, complex type (M00075)
